Nucleotide metabolism > purines > ribonucleotide (RN) anabolism > aminoimidazole RN synthetase (PUR5)
Chenopodium quinoa, MapMan bin assignment (MapMan store resource 546)

Identifier: 6.1.1.5
Parent bin: Nucleotide metabolism > purines > ribonucleotide (RN) anabolism

Genes assigned to this bin (2):
- aur62010120-ra
- aur62013115-ra
